MapMan bin: Cytoskeleton organisation > microtubular network > microtubule dynamics > regulatory protein (SPR2) of microtubule growth pause state
Species: Oryza sativa Japonica Group
Database: MapMan bin assignment (MapMan store resource 541)
Identifier: 20.1.5.4
Parent bin: Cytoskeleton organisation > microtubular network > microtubule dynamics

Genes assigned to this bin (1):
- LOC4343400 (TORTIFOLIA1-like protein 1)
